A KEGG organism pathway
Organism: Zalophus californianus (California sea lion) (Eukaryotes > Animals > Mammals > Carnivora)
Derived from the reference map by orthology, which does not show that the pathway is active here.

Interactions and regulation (reference wiring, genes placed by orthology)
- APOC2 activates LPL.
- ABCA1 binds APOA1.
- APOA1 activates LCAT.
- APOC1/113921950 [APOC1] activates LCAT.
- APOH activates LPL.
- ANGPTL8 activates ANGPTL3/ANGPTL4.
- ANGPTL3/ANGPTL4 inhibits LPL.
- APOA1 binds ABCA1.
- APOB binds SORT1 and LDLR.
- LDLRAP1 binds LDLR.
- APOE binds LRP1/LRP2.
- LRPAP1 inhibits LRP1/LRP2.
- MYLIP ubiquitinates LDLR.
- STARD3 binds VAPA/VAPB.
- NPC1 binds OSBPL5.
- STARD3 binds VDAC1 group (VDAC1, VDAC2, VDAC3, 113927034 [VDAC1], 113933268 [VDAC1], 113922046 [VDAC3]).
- VDAC1 group binds TSPO/TSPO2.
- TSPO/TSPO2 binds VDAC1 group.
- VDAC1 group binds STAR.
- CIDEB binds APOB.
- SORT1 binds APOB.

Genes
- 113907999: cytochrome P450 7A1 [K00489; EC 1.14.14.23]
- LIPC (113909607): LOW QUALITY PROTEIN: hepatic triacylglycerol lipase [K22283; EC 3.1.1.3]
- SORT1 (113909905): sortilin isoform X1 [K12388]
- NPC2 (113910265): NPC intracellular cholesterol transporter 2 [K13443]
- CIDEB (113910408): cell death activator CIDE-B [K25914]
- CD36 (113911048): platelet glycoprotein 4 isoform X1 [K06259]
- SCARB1 (113912297): scavenger receptor class B member 1 isoform X1 [K13885]
- LDLRAP1 (113912314): low density lipoprotein receptor adapter protein 1 isoform X1 [K12474]
- VAPA (113912539): vesicle-associated membrane protein-associated protein A isoform X1 [K06096]
- NPC1 (113912578): NPC intracellular cholesterol transporter 1 isoform X1 [K12385]
- LIPG (113913372): endothelial lipase isoform X1 [K22284; EC 3.1.1.3]
- APOC3 (113914464): apolipoprotein C-III [K08759]
- OSBPL5 (113914548): oxysterol-binding protein-related protein 5 isoform X1 [K20464]
- APOA4 (113914552): apolipoprotein A-IV [K08760]
- APOA1 (113915030): apolipoprotein A-I [K08757]
- ANGPTL4 (113916288): angiopoietin-related protein 4 [K08767]
- NCEH1 (113916837): neutral cholesterol ester hydrolase 1 isoform X1 [K14349; EC 3.1.1.-]
- LDLR (113917152): low-density lipoprotein receptor [K12473]
- ANGPTL8 (113918806): angiopoietin-like protein 8 [K22289]
- 113919618: sterol 26-hydroxylase, mitochondrial isoform X1 [K00488; EC 1.14.15.15]
- LRP2 (113919758): low-density lipoprotein receptor-related protein 2 isoform X1 [K06233]
- ABCB11 (113920197): bile salt export pump isoform X1 [K05664]
- LRP1 (113921428): prolow-density lipoprotein receptor-related protein 1 [K04550]
- 113921950: apolipoprotein C-I [K22286]
- 113922046: voltage-dependent anion channel protein 3 [K15041]
- SOAT2 (113922052): sterol O-acyltransferase 2 [K00637; EC 2.3.1.26]
- TSPO (113923108): translocator protein isoform X1 [K05770]
- VDAC2 (113923387): voltage-dependent anion-selective channel protein 2 [K15040]
- LIPA (113923678): lysosomal acid lipase/cholesteryl ester hydrolase [K01052; EC 3.1.1.13]
- STAR (113924263): steroidogenic acute regulatory protein, mitochondrial [K16931]
- LPL (113924410): lipoprotein lipase [K01059; EC 3.1.1.34]
- LRPAP1 (113925194): alpha-2-macroglobulin receptor-associated protein [K22290]
- VDAC3 (113925640): voltage-dependent anion-selective channel protein 3 isoform X1 [K15041]
- 113927034: voltage-dependent anion channel protein 1 [K05862]
- MYLIP (113927369): E3 ubiquitin-protein ligase MYLIP [K10637; EC 2.3.2.27]
- TSPO2 (113927540): translocator protein 2 [K05770]
- VDAC1 (113928933): voltage-dependent anion-selective channel protein 1 isoform X1 [K05862]
- SOAT1 (113931946): sterol O-acyltransferase 1 [K00637; EC 2.3.1.26]
- APOA2 (113932956): apolipoprotein A-II [K08758]
- 113933268: voltage-dependent anion channel protein 1 [K05862]
- ABCA1 (113934154): phospholipid-transporting ATPase ABCA1 isoform X1 [K05641]
- APOC1 (113936093): apolipoprotein C-I isoform X1 [K22286]
- LCAT (113936177): phosphatidylcholine-sterol acyltransferase [K00650; EC 2.3.1.43]
- APOC2 (113936243): apolipoprotein C-II [K22287]
- APOE (113936493): apolipoprotein E [K04524]
- ANGPTL3 (113937176): angiopoietin-related protein 3 [K22288]
- VAPB (113937292): vesicle-associated membrane protein-associated protein B/C [K10707]
- PLTP (113937301): phospholipid transfer protein [K08761]
- APOB (113937492): apolipoprotein B-100 isoform X1 [K14462]
- ABCG8 (113937720): LOW QUALITY PROTEIN: ATP-binding cassette sub-family G member 8 [K05684]
- ABCG5 (113937721): LOW QUALITY PROTEIN: ATP-binding cassette sub-family G member 5 [K05683]
- STARD3 (113939468): stAR-related lipid transfer protein 3 isoform X1 [K22291]
- APOH (113939606): beta-2-glycoprotein 1 isoform X1 [K17305]

Compounds on the reference map, across all species
Fatty acid; Cholesterol; Triacylglycerol; Phospholipid; Glycocholate; Cholesterol ester; Taurocholate; Taurochenodeoxycholate; Glycochenodeoxycholate; Cholest-5-ene-3beta,26-diol

This pathway is Cholesterol metabolism - Zalophus californianus (California sea lion).
KEGG pathway zca04979
Class: Organismal Systems > Digestive system

Cholesterol is an essential component of mammalian cell membranes as well as a precursor of bile acids, vitamin D and steroid hormones. Cholesterol homeostasis in humans is regulated by well-balanced mechanisms of intestinal uptake, endogenous synthesis, transport in lipoprotein particles, and biliary excretion. Its abnormal metabolism can lead to increased risk for various endocrine disorders and cardiovascular diseases.

Related pathways
- Steroid biosynthesis; Primary bile acid biosynthesis; Terpenoid backbone biosynthesis; Fat digestion and absorption; Bile secretion
